Organism: Lonicera japonica
Source: MapMan bin assignment (PLAZA 5.0)

Genes assigned to this bin (1):
- Lj8C150G3

MapMan bin: Chromatin organisation > DNA methylation > ROS1-mediated DNA demethylation > ROS1-recruitment complex > component IDM1
Identifier: 12.5.3.2.2
Parent bin: Chromatin organisation > DNA methylation > ROS1-mediated DNA demethylation > ROS1-recruitment complex
